Organism: Solanum lycopersicum
Source: MapMan bin assignment (MapMan store resource 539)

Genes assigned to this bin (3):
- LOC101260246 (protein ULTRAPETALA 1)
- Solyc12g010370
- Solyc12g010755

MapMan bin: RNA biosynthesis > transcriptional regulation > transcription factor (ULT)
Identifier: 15.5.41
Parent bin: RNA biosynthesis > transcriptional regulation
